Gut microbiome atlas model msp_0735: Retinol metabolism
Organism: Monoglobus pectinilyticus (metagenomic species pangenome msp_0735)
3 reactions.
The model file names no subsystems; reactions are grouped by the subsystem or pathway that their identifiers have in BiGG, VMH, KEGG or MetaCyc, so a group may be only a fragment of its pathway.

1. retinol: NADP+ oxidoreductase (rxn11890), EC 1.1.1.-, 1.1.1.300
   NADPH + H+ + Retinal -> NADP + Retinol  (cytosol)

2. phosphatidylcholine:retinol O-acyltransferase (rxn11897), EC 2.3.1.135
   Retinol + Lecithin <-> 3-Lysolecithin + Retinyl ester  (cytosol)

3. phosphatidylcholine:retinol O-acyltransferase (rxn11899), EC 2.3.1.135
   11-cis-Retinol + Palmitoylphosphatidylcholine <-> 11-cis-Retinyl palmitate + 3-Lysolecithin  (cytosol)